Organism: Agrobacterium tomkonis CFBP 6623. Proteins placed by automatic annotation (unreviewed entries).

Sub-pathway: L-glutamate from L-proline
Step 2 of 2: L-glutamate gamma-semialdehyde dehydrogenase (EC 1.2.1.88); proline dehydrogenase (EC 1.5.5.2). Genes: putA (AGR3A_Lc140093, A0A1S7RM99)
  L-glutamate 5-semialdehyde + NAD(+) + H2O = L-glutamate + NADH + 2 H(+) [RHEA:30235]
  L-proline + a quinone = (S)-1-pyrroline-5-carboxylate + a quinol + H(+) [RHEA:23784]

Pathway: L-proline degradation into L-glutamate (amino-acid degradation) in Agrobacterium tomkonis CFBP 6623.
